(R)-pantothenate biosynthesis in Corynebacterium deserti GIMN1.010

Class: Cofactor biosynthesis. Proteins placed by automatic annotation (unreviewed entries).

Sub-pathway: (R)-pantoate from 3-methyl-2-oxobutanoate
Step 1 of 2: 3-methyl-2-oxobutanoate hydroxymethyltransferase (EC 2.1.2.11). Genes: panB (CDES_00745, A0A0M3Q8V9)
  (6R)-5,10-methylene-5,6,7,8-tetrahydrofolate + 3-methyl-2-oxobutanoate + H2O = 2-dehydropantoate + (6S)-5,6,7,8-tetrahydrofolate [RHEA:11824]
Step 2 of 2: 2-dehydropantoate 2-reductase (EC 1.1.1.169). Genes: CDES_05265 (A0A0M4CFF1)
  (R)-pantoate + NADP(+) = 2-dehydropantoate + NADPH + H(+) [RHEA:16233]

Sub-pathway: beta-alanine from L-aspartate
Step 1 of 1: aspartate 1-decarboxylase (EC 4.1.1.11). Genes: panD (CDES_00845, A0A0M3Q8W3)
  L-aspartate + H(+) = beta-alanine + CO2 [RHEA:19497]

Sub-pathway: (R)-pantothenate from (R)-pantoate and beta-alanine
Step 1 of 1: pantoate--beta-alanine ligase (AMP-forming) (EC 6.3.2.1). Genes: panC1 (CDES_00740, A0A0M4CC06), panC2 (CDES_12160, A0A0M4CZR0)
  (R)-pantoate + beta-alanine + ATP = (R)-pantothenate + AMP + diphosphate + H(+) [RHEA:10912]
